Clusters of the STRING functional association network
Organism: Streptomyces venezuelae ATCC 10712

Forkhead associated domain, and PASTA domain: SVEN_0329, SVEN_0968, SVEN_1441, SVEN_1769, SVEN_2733, SVEN_2965, SVEN_3203, SVEN_3591, SVEN_3592, SVEN_3627, SVEN_3628, SVEN_3629, SVEN_3630, SVEN_3631, SVEN_3632
Mixed, incl. Forkhead associated domain, and Serine/Threonine protein kinases, catalytic domain: SVEN_3627, SVEN_3628, SVEN_3629, SVEN_3630, SVEN_3631, SVEN_3632
YscD, cytoplasmic domain, and PASTA domain: SVEN_0329, SVEN_1441, SVEN_2733, SVEN_3591, SVEN_3592
Beta-propeller repeat, and Protein kinase, ATP binding site: SVEN_1339, SVEN_2699, SVEN_4250, SVEN_4621, SVEN_4622, SVEN_7159
Mixed, incl. Periplasmic binding protein, and Phosphatidic acid metabolic process: SVEN_4296, SVEN_4298, SVEN_4299, SVEN_4300, SVEN_4301, SVEN_4302
Mixed, incl. Protein dephosphorylation, and PA domain superfamily: SVEN_5937, SVEN_5938, SVEN_5939, SVEN_5940, SVEN_5941, SVEN_5942, SVEN_5944
Mixed, incl. Protein of unknown function DUF2690, and Protein serine kinase activity: SVEN_4494, SVEN_4496, SVEN_4497, SVEN_4499, SVEN_4500, SVEN_4501, SVEN_4502
Mixed, incl. Septation, and Regulation of pH: SVEN_1732, SVEN_1733, sepF-2, SVEN_1735, SVEN_1736, ftsZ
Mixed, incl. MHYT domain, and Protein-L-isoaspartate(D-aspartate) O-methyltransferase (PCMT): SVEN_7261, SVEN_7262, SVEN_7263, SVEN_7266, SVEN_7267
Mixed, incl. FCD domain, and DJ-1/PfpI: SVEN_3377, SVEN_3378, SVEN_3380, SVEN_3381, SVEN_3382
Mostly uncharacterized, incl. Sialidase superfamily, and BioF2-like, acetyltransferase domain: SVEN_0289, SVEN_0290, SVEN_0291, SVEN_0292, SVEN_2675, SVEN_2676, SVEN_2677, SVEN_6989, SVEN_6990, SVEN_6991, SVEN_6992, SVEN_6993
Mixed, incl. Sialidase superfamily, and BioF2-like, acetyltransferase domain: SVEN_0289, SVEN_0290, SVEN_0291, SVEN_0292, SVEN_2675, SVEN_2676, SVEN_2677
Mixed, incl. Universal stress protein A family, and Glyoxalase/fosfomycin resistance/dioxygenase domain: SVEN_6989, SVEN_6990, SVEN_6991, SVEN_6992, SVEN_6993
Mixed, incl. Protein tyrosine phosphatase activity, and Carbonate dehydratase activity: SVEN_0391, SVEN_0498, SVEN_0499, SVEN_0501, SVEN_0502, SVEN_0518, SVEN_0519, SVEN_0764, SVEN_0765, SVEN_0766, SVEN_0879, SVEN_0880, SVEN_0881, SVEN_0882, SVEN_0883, SVEN_1661, SVEN_1748, SVEN_1880, SVEN_3149, SVEN_3331, SVEN_3332, nhaA, SVEN_3335, SVEN_3336, SVEN_3337, SVEN_3692, SVEN_3693, SVEN_3694, SVEN_3697, SVEN_3700, SVEN_3701, SVEN_3702, SVEN_3703, SVEN_3704, SVEN_5015, SVEN_5082, SVEN_5668, SVEN_5669, SVEN_5670, SVEN_6457, SVEN_6458, SVEN_6459, SVEN_6460, SVEN_6463, SVEN_7084
Mixed, incl. Protein tyrosine phosphatase activity, and Carbonate dehydratase activity: SVEN_0391, SVEN_0879, SVEN_0880, SVEN_0881, SVEN_0882, SVEN_0883, SVEN_1661, SVEN_1748, SVEN_1880, SVEN_3331, SVEN_3332, nhaA, SVEN_3335, SVEN_3336, SVEN_3337, SVEN_3692, SVEN_3693, SVEN_3694, SVEN_3697, SVEN_3700, SVEN_3701, SVEN_3702, SVEN_3703, SVEN_3704, SVEN_5015, SVEN_5082, SVEN_5668, SVEN_5669, SVEN_5670, SVEN_6457, SVEN_6458, SVEN_6459, SVEN_6460, SVEN_6463
Mixed, incl. Protein tyrosine phosphatase activity, and LysM domain: SVEN_1661, SVEN_1880, SVEN_3692, SVEN_3693, SVEN_3694, SVEN_3697, SVEN_3700, SVEN_3701, SVEN_3702, SVEN_3703, SVEN_3704, SVEN_5015, SVEN_5082, SVEN_6457, SVEN_6458, SVEN_6459, SVEN_6460, SVEN_6463
Protein tyrosine phosphatase activity, and LysM domain: SVEN_1661, SVEN_1880, SVEN_3700, SVEN_5015, SVEN_5082, SVEN_6457, SVEN_6458, SVEN_6459, SVEN_6460, SVEN_6463
Protein tyrosine phosphatase activity: SVEN_1661, SVEN_1880, SVEN_3700, SVEN_5082, SVEN_6457
Mixed, incl. Mycobacterial 4 TMS phage holin, superfamily IV, and IclR helix-turn-helix domain: SVEN_3697, SVEN_3701, SVEN_3702, SVEN_3703, SVEN_3704
Mixed, incl. Carbonate dehydratase activity, and Regulation of pH: SVEN_0391, SVEN_0879, SVEN_0880, SVEN_0881, SVEN_0882, SVEN_0883, SVEN_1748, SVEN_3331, SVEN_3332, nhaA, SVEN_3335, SVEN_3336, SVEN_3337
Carbonate dehydratase activity: SVEN_0391, SVEN_0882, SVEN_0883, SVEN_1748, SVEN_3332
Mixed, incl. Regulation of pH, and Epoxide hydrolase-like: SVEN_3331, nhaA, SVEN_3335, SVEN_3336, SVEN_3337
Mixed, incl. BCCT transporter family, and Sulfate permease family: SVEN_0518, SVEN_0519, SVEN_0764, SVEN_0765, SVEN_0766, SVEN_3149, SVEN_7084
Mostly uncharacterized, incl. Heavy-metal-associated domain, and Metal-sensitive transcriptional repressor: SVEN_0182, SVEN_2532, SVEN_2533, Lead, SVEN_3450, SVEN_3454, SVEN_3455, SVEN_3456, SVEN_3457, SVEN_3458, SVEN_3459, SVEN_3460, SVEN_3461, SVEN_3462, SVEN_3463, SVEN_3464, SVEN_3466, SVEN_3467, SVEN_3802, SVEN_3894, SVEN_3895, SVEN_3896, SVEN_4116, SVEN_4117, SVEN_4118, SVEN_4119, Lead-2, SVEN_4121, SVEN_4122, SVEN_4123, SVEN_4124, SVEN_6888, SVEN_6889, SVEN_6890, SVEN_6891, SVEN_7289, SVEN_7290, SVEN_7291, SVEN_7292, SVEN_7293
Mixed, incl. Heavy-metal-associated domain, and Metal-sensitive transcriptional repressor: SVEN_2532, SVEN_2533, Lead, SVEN_3450, SVEN_3454, SVEN_3455, SVEN_3456, SVEN_3457, SVEN_3458, SVEN_3459, SVEN_3460, SVEN_3461, SVEN_3462, SVEN_3463, SVEN_3464, SVEN_3466, SVEN_3467, SVEN_3802, SVEN_3894, SVEN_3895, SVEN_3896, SVEN_4116, SVEN_4117, SVEN_4118, SVEN_4119, Lead-2, SVEN_4121, SVEN_4122, SVEN_4123, SVEN_4124, SVEN_7289, SVEN_7290, SVEN_7291, SVEN_7292, SVEN_7293
Mixed, incl. Heavy-metal-associated domain, and Metal-sensitive transcriptional repressor: SVEN_2532, SVEN_2533, Lead, SVEN_3802, SVEN_3894, SVEN_3895, SVEN_3896, SVEN_4116, SVEN_4117, SVEN_4118, SVEN_4119, Lead-2, SVEN_4121, SVEN_4122, SVEN_4123, SVEN_4124, SVEN_7289, SVEN_7290, SVEN_7291, SVEN_7292, SVEN_7293
Mixed, incl. Heavy-metal-associated domain, and Penicillinase repressor: SVEN_2532, SVEN_2533, Lead, SVEN_4116, SVEN_4117, SVEN_4118, SVEN_4119, Lead-2, SVEN_4121, SVEN_4122, SVEN_4123, SVEN_4124
Heavy-metal-associated, conserved site, and Metal-sensitive transcriptional repressor: SVEN_4119, Lead-2, SVEN_4121, SVEN_4122, SVEN_4123
Mixed, incl. Rhodanese Homology Domain, and Metal-sensitive transcriptional repressor: SVEN_3802, SVEN_7289, SVEN_7290, SVEN_7291, SVEN_7292, SVEN_7293
Mixed, incl. Helix_turn_helix, Arsenical Resistance Operon Repressor, and Aquaporin transporter: SVEN_3450, SVEN_3454, SVEN_3455, SVEN_3456, SVEN_3457, SVEN_3458, SVEN_3459, SVEN_3460, SVEN_3461, SVEN_3462, SVEN_3463, SVEN_3464, SVEN_3466, SVEN_3467
Mixed, incl. Cation efflux family, and Acetyltransferase (GNAT) domain: SVEN_3450, SVEN_3454, SVEN_3455, SVEN_3456, SVEN_3457, SVEN_3458, SVEN_3459
Mixed, incl. RelA/SpoT, and YceG-like family: mltG, mltG-2, SVEN_1113, SVEN_2646, SVEN_3207, SVEN_3221, SVEN_3350, SVEN_5469, SVEN_5514, SVEN_6803
Mixed, incl. Aquaporin transporter, and Alkylthioltransferase activity: SVEN_3460, SVEN_3461, SVEN_3462, SVEN_3463, SVEN_3464, SVEN_3466, SVEN_3467
Mixed, incl. Winged helix DNA-binding domain, and Pirin: SVEN_0182, SVEN_6888, SVEN_6889, SVEN_6890, SVEN_6891
YceG-like family, and Transglycosylase: mltG, mltG-2, SVEN_2646, SVEN_3350, SVEN_5514
Mostly uncharacterized, incl. Mce/MlaD, and Lipid transport: SVEN_0009, SVEN_0010, SVEN_0011, SVEN_0012, SVEN_0013, SVEN_0014, SVEN_0015, SVEN_0427, SVEN_0428, SVEN_0607, SVEN_0658, SVEN_0659, SVEN_0799, SVEN_0800, SVEN_0801, SVEN_0802, SVEN_0803, SVEN_0804, SVEN_0805, SVEN_0806, SVEN_0807, SVEN_0808, SVEN_0809, SVEN_0810, SVEN_0811, SVEN_0812, SVEN_0813, SVEN_0814, SVEN_0815, SVEN_0939, SVEN_6414, SVEN_6687, SVEN_6688, SVEN_6690, SVEN_6691, SVEN_6693, SVEN_6694, SVEN_6695, SVEN_6696, SVEN_6697, SVEN_6698, SVEN_6699, SVEN_6700, SVEN_6701, SVEN_6702, SVEN_6703, SVEN_6704, SVEN_6995, SVEN_7244, SVEN_7245, SVEN_7246
Mixed, incl. Mce/MlaD, and Lipid transport: SVEN_0009, SVEN_0010, SVEN_0011, SVEN_0012, SVEN_0013, SVEN_0014, SVEN_0015, SVEN_0427, SVEN_0428, SVEN_0607, SVEN_0658, SVEN_0659, SVEN_0799, SVEN_0800, SVEN_0801, SVEN_0802, SVEN_0803, SVEN_0804, SVEN_0805, SVEN_0806, SVEN_0807, SVEN_0808, SVEN_0809, SVEN_0810, SVEN_0811, SVEN_0812, SVEN_0813, SVEN_0814, SVEN_0815, SVEN_0939, SVEN_6414, SVEN_6697, SVEN_6698, SVEN_6699, SVEN_6700, SVEN_6701, SVEN_6702, SVEN_6703, SVEN_6704, SVEN_6995, SVEN_7244, SVEN_7245, SVEN_7246
Mostly uncharacterized, incl. Eukaryotic/archaeal PrmC-related, and Iron-containing redox enzyme: SVEN_0009, SVEN_0010, SVEN_0011, SVEN_0012, SVEN_0013, SVEN_0014, SVEN_0015, SVEN_0427, SVEN_0428, SVEN_0607, SVEN_0658, SVEN_0659, SVEN_6697, SVEN_6698, SVEN_6699, SVEN_6700, SVEN_6701, SVEN_6702, SVEN_6703, SVEN_6704, SVEN_7244, SVEN_7245, SVEN_7246
Mixed, incl. Eukaryotic/archaeal PrmC-related, and Iron-containing redox enzyme: SVEN_0607, SVEN_0658, SVEN_0659, SVEN_6697, SVEN_6698, SVEN_6699, SVEN_6700, SVEN_6701, SVEN_6702, SVEN_6703, SVEN_6704, SVEN_7244, SVEN_7245, SVEN_7246
Eukaryotic/archaeal PrmC-related, and Iron-containing redox enzyme: SVEN_6701, SVEN_6702, SVEN_6703, SVEN_7244, SVEN_7245, SVEN_7246
